Protein homeostasis > autophagy > initiation complex > accessory component ATG101
Spirodela polyrhiza, MapMan bin assignment (PLAZA 5.0)

Identifier: 19.3.1.4
Parent bin: Protein homeostasis > autophagy > initiation complex

Genes assigned to this bin (1):
- Spipo2G0117200
